One subsystem of model_violacein_fad (27410/group-assignment-2021-group_1_vibrio_natriegens_2021), a genome-scale metabolic model of Vibrio natriegens NBRC 15636 = ATCC 14048 = DSM 759: 7 reactions and 6 genes.
The model file names no subsystems; reactions are grouped by the subsystem or pathway that their identifiers have in BiGG, VMH, KEGG or MetaCyc, so a group may be only a fragment of its pathway.

1. 3-hydroxyacyl-CoA dehydratase (3-hydroxyisobutyryl-CoA) (mitochondria), EC 4.2.1.17
   H2O + 2-Methylprop-2-enoyl-CoA → (S)-3-Hydroxyisobutyryl-CoA  (cytosol)

2. 2 Methylprop 2 enoyl CoA  2 Methylbut 2 enoyl CoA, EC 4.2.1.17
   H2O + Trans-2-Methylbut-2-enoyl-CoA ⇌ (S)-3-Hydroxy-2-methylbutyryl-CoA  (cytosol)
   Genes: WP_020336011.1

3. 3 hydroxyacyl CoA dehydrogenase  2 Methylacetoacetyl CoA, EC 1.1.1.35
   NAD+ + (S)-3-Hydroxy-2-methylbutyryl-CoA ⇌ H+ + NADH + 2-Methyl-3-acetoacetyl-CoA  (cytosol)

4. 2-Methylacetyl-CoA thiolase, EC 2.3.1.9
   CoA + 2-Methyl-3-acetoacetyl-CoA → Acetyl-CoA + Propanoyl-CoA  (cytosol)
   Genes: WP_031779209.1

5. 2-oxoisovalerate dehydrogenase (acylating; 4-methyl-2-oxopentaoate), EC 1.2.1.25
   4-Methyl-2-oxopentanoate + CoA + NAD+ → CO2 + NADH + Isovaleryl-CoA  (cytosol)
   Genes: WP_020334966.1 or (WP_014234327.1 and WP_020336079.1) or (WP_014234327.1 and WP_020334965.1 and WP_020334966.1)

6. 2-oxoisovalerate dehydrogenase (acylating; 3-methyl-2-oxobutanoate), EC 1.2.1.25
   3-Methyl-2-oxobutanoate + CoA + NAD+ → CO2 + NADH + Isobutyryl-CoA  (cytosol)
   Genes: WP_020334966.1 or (WP_014234327.1 and WP_020336079.1) or (WP_014234327.1 and WP_020334965.1 and WP_020334966.1)

7. 2-oxoisovalerate dehydrogenase (acylating; 3-methyl-2-oxopentanoate), EC 1.2.1.25
   (S)-3-Methyl-2-oxopentanoate + CoA + NAD+ → CO2 + NADH + 2-Methylbutanoyl-CoA  (cytosol)
   Genes: WP_020334966.1 or (WP_014234327.1 and WP_020336079.1) or (WP_014234327.1 and WP_020334965.1 and WP_020334966.1)

Genes: WP_020336011.1, WP_031779209.1, WP_020334966.1, WP_014234327.1, WP_020336079.1, WP_020334965.1

Subsystem: Valine, leucine and isoleucine degradation